Pathway: Folate biosynthesis - Polynucleobacter wuianus
KEGG pathway pwu00790
Organism: Polynucleobacter wuianus (Prokaryotes > Bacteria > Betaproteobacteria > Polynucleobacter)
Genes are placed on KEGG's reference pathway by orthology. The organism may not use every step.
Class: Metabolism > Metabolism of cofactors and vitamins

Tetrahydrofolate biosynthesis, GTP => THF (module M00126, complete in this genome)
(1) GTP => Formamidopyrimidine nucleoside triphosphate. GTP + H2O <=> Formamidopyrimidine nucleoside triphosphate (R00428, EC 3.5.4.16). Catalysed by GTP cyclohydrolase IA: A8O14_01595; GTP cyclohydrolase IB: A8O14_09485.
(2) Formamidopyrimidine nucleoside triphosphate => 2,5-Diaminopyrimidine nucleoside triphosphate. Formamidopyrimidine nucleoside triphosphate + H2O <=> 2,5-Diaminopyrimidine nucleoside triphosphate + Formate (R05046, EC 3.5.4.16). Catalysed by GTP cyclohydrolase IA: A8O14_01595; GTP cyclohydrolase IB: A8O14_09485.
(3) 2,5-Diaminopyrimidine nucleoside triphosphate <=> 2,5-Diamino-6-(5'-triphosphoryl-3',4'-trihydroxy-2'-oxopentyl)-amino-4-oxopyrimidine (R05048, EC 3.5.4.16). Catalysed by GTP cyclohydrolase IA: A8O14_01595; GTP cyclohydrolase IB: A8O14_09485.
(4) 2,5-Diamino-6-(5'-triphosphoryl-3',4'-trihydroxy-2'-oxopentyl)-amino-4-oxopyrimidine => 7,8-Dihydroneopterin 3'-triphosphate. 7,8-Dihydroneopterin 3'-triphosphate + H2O <=> 2,5-Diamino-6-(5'-triphosphoryl-3',4'-trihydroxy-2'-oxopentyl)-amino-4-oxopyrimidine (R04639, EC 3.5.4.16). Catalysed by GTP cyclohydrolase IA: A8O14_01595; GTP cyclohydrolase IB: A8O14_09485.
(5) 7,8-Dihydroneopterin 3'-triphosphate => Dihydroneopterin phosphate. 7,8-Dihydroneopterin 3'-triphosphate + H2O <=> Dihydroneopterin phosphate + Diphosphate (R04638, EC 3.6.1.67). Catalysed by dihydroneopterin triphosphate diphosphatase: A8O14_10565.
(6) Dihydroneopterin phosphate => 7,8-Dihydroneopterin. Reaction R04621. No gene is listed for this step.
- Alternative to steps 5-6: 7,8-Dihydroneopterin 3'-triphosphate => 7,8-Dihydroneopterin. 7,8-Dihydroneopterin 3'-triphosphate + 3 H2O <=> 7,8-Dihydroneopterin + 3 Orthophosphate (R04620, EC 3.1.3.1). Catalysed by alkaline phosphatase: A8O14_04980, A8O14_08230.
(7) 7,8-Dihydroneopterin => 6-(Hydroxymethyl)-7,8-dihydropterin. 7,8-Dihydroneopterin <=> Glycolaldehyde + 6-(Hydroxymethyl)-7,8-dihydropterin (R03504, EC 4.1.2.25). Catalysed by 7,8-dihydroneopterin aldolase/epimerase/oxygenase: A8O14_11080.
(8) 6-(Hydroxymethyl)-7,8-dihydropterin => 6-Hydroxymethyl-7,8-dihydropterin diphosphate. ATP + 6-(Hydroxymethyl)-7,8-dihydropterin <=> AMP + 6-Hydroxymethyl-7,8-dihydropterin diphosphate (R03503, EC 2.7.6.3). Catalysed by 2-amino-4-hydroxy-6-hydroxymethyldihydropteridine diphosphokinase: A8O14_09810.
(9) From the product of step 7: 6-(Hydroxymethyl)-7,8-dihydropterin => Dihydropteroate. 6-(Hydroxymethyl)-7,8-dihydropterin + 4-Aminobenzoate <=> Dihydropteroate + H2O (R03066, EC 2.5.1.15). Catalysed by dihydropteroate synthase: A8O14_04920.
(10) From the product of step 8: 6-Hydroxymethyl-7,8-dihydropterin diphosphate => Dihydropteroate. 6-Hydroxymethyl-7,8-dihydropterin diphosphate + 4-Aminobenzoate <=> Diphosphate + Dihydropteroate (R03067, EC 2.5.1.15). Catalysed by dihydropteroate synthase: A8O14_04920.
(11) Dihydropteroate => Dihydrofolate. ATP + Dihydropteroate + L-Glutamate <=> ADP + Orthophosphate + Dihydrofolate (R02237, EC 6.3.2.12, 6.3.2.17). Catalysed by dihydrofolate synthase / folylpolyglutamate synthase: A8O14_04380.
(12) Dihydrofolate <=> Tetrahydrofolate. Tetrahydrofolate + NAD+ <=> Dihydrofolate + NADH + H+ (R00936, EC 1.5.1.3). Catalysed by dihydrofolate reductase: A8O14_01930. Alternatively: Tetrahydrofolate + NADP+ <=> Dihydrofolate + NADPH + H+ (R00939, EC 1.5.1.3). Catalysed by dihydrofolate reductase: A8O14_01930.

PreQ1 biosynthesis, GTP => 7-Aminomethyl-7-deazaguanine (module M00988, complete in this genome)
(1) GTP => Formamidopyrimidine nucleoside triphosphate. Reaction R00428 (A8O14_01595, A8O14_09485), as in step 1 of module M00126.
(2) Formamidopyrimidine nucleoside triphosphate => 2,5-Diaminopyrimidine nucleoside triphosphate. Reaction R05046 (A8O14_01595, A8O14_09485), as in step 2 of module M00126.
(3) 2,5-Diaminopyrimidine nucleoside triphosphate => 2,5-Diamino-6-(5'-triphosphoryl-3',4'-trihydroxy-2'-oxopentyl)-amino-4-oxopyrimidine. Reaction R05048 (A8O14_01595, A8O14_09485), as in step 3 of module M00126.
(4) 2,5-Diamino-6-(5'-triphosphoryl-3',4'-trihydroxy-2'-oxopentyl)-amino-4-oxopyrimidine => 7,8-Dihydroneopterin 3'-triphosphate. Reaction R04639 (A8O14_01595, A8O14_09485), as in step 4 of module M00126.
(5) 7,8-Dihydroneopterin 3'-triphosphate => 6-Carboxy-5,6,7,8-tetrahydropterin. 7,8-Dihydroneopterin 3'-triphosphate + H2O <=> 6-Carboxy-5,6,7,8-tetrahydropterin + Acetaldehyde + Triphosphate (R09959, EC 4.1.2.50). Catalysed by 6-pyruvoyltetrahydropterin/6-carboxytetrahydropterin synthase: A8O14_03025.
(6) 6-Carboxy-5,6,7,8-tetrahydropterin => 7-Carboxy-7-carbaguanine. 6-Carboxy-5,6,7,8-tetrahydropterin <=> 7-Carboxy-7-carbaguanine + Ammonia (R10002, EC 4.3.99.3). Catalysed by 7-carboxy-7-deazaguanine synthase: A8O14_03020.
(7) 7-Carboxy-7-carbaguanine => 7-Cyano-7-carbaguanine. 2 ATP + Ammonia + 7-Carboxy-7-carbaguanine <=> 2 AMP + 2 Diphosphate + 7-Cyano-7-carbaguanine (R09978, EC 6.3.4.20). Catalysed by 7-cyano-7-deazaguanine synthase: A8O14_01455.
(8) 7-Cyano-7-carbaguanine => 7-Aminomethyl-7-carbaguanine. 7-Aminomethyl-7-carbaguanine + 2 NADP+ <=> 7-Cyano-7-carbaguanine + 2 NADPH + 2 H+ (R07605, EC 1.7.1.13). Catalysed by 7-cyano-7-deazaguanine reductase: A8O14_10620.

Molybdenum cofactor biosynthesis, GTP => molybdenum cofactor (module M00880, complete in this genome)
(1) GTP => (8S)-3',8-Cyclo-7,8-dihydroguanosine 5'-triphosphate. GTP + S-Adenosyl-L-methionine + Reduced acceptor <=> (8S)-3',8-Cyclo-7,8-dihydroguanosine 5'-triphosphate + 5'-Deoxyadenosine + L-Methionine + Acceptor (R09394, EC 4.1.99.22). Catalysed by GTP 3',8-cyclase: A8O14_01970.
(2) (8S)-3',8-Cyclo-7,8-dihydroguanosine 5'-triphosphate => Precursor Z. (8S)-3',8-Cyclo-7,8-dihydroguanosine 5'-triphosphate + H2O <=> Precursor Z + Diphosphate (R11372, EC 4.6.1.17). Catalysed by cyclic pyranopterin monophosphate synthase: A8O14_10080.
(3) Precursor Z => Molybdopterin. Precursor Z + 2 Thiocarboxy-[sulfur-carrier protein] <=> Molybdopterin + 2 Sulfur-carrier protein (R09395, EC 2.8.1.12). Catalysed by molybdopterin synthase catalytic subunit: A8O14_02240.
(4) Molybdopterin => Adenylated molybdopterin. ATP + Molybdopterin <=> Diphosphate + Adenylated molybdopterin (R09726, EC 2.7.7.75). Catalysed by molybdopterin adenylyltransferase: A8O14_07620.
(5) Adenylated molybdopterin => Molybdoenzyme molybdenum cofactor. Adenylated molybdopterin + Molybdate <=> Molybdoenzyme molybdenum cofactor + AMP + H2O (R09735, EC 2.10.1.1). Catalysed by molybdopterin molybdotransferase: A8O14_01960, A8O14_02230.

Further reactions
- GTP => 2,5-Diamino-6-(5-phospho-D-ribosylamino)pyrimidin-4(3H)-one. GTP + 4 H2O <=> Formate + 2,5-Diamino-6-(5-phospho-D-ribosylamino)pyrimidin-4(3H)-one + 2 Orthophosphate (R00425, EC 3.5.4.25). Catalysed by 3,4-dihydroxy 2-butanone 4-phosphate synthase / GTP cyclohydrolase II: A8O14_01420.
- 7,8-Dihydroneopterin 3'-triphosphate => 6-Pyruvoyltetrahydropterin. 7,8-Dihydroneopterin 3'-triphosphate <=> 6-Pyruvoyltetrahydropterin + Triphosphate (R04286, EC 4.2.3.12). Catalysed by 6-pyruvoyltetrahydropterin/6-carboxytetrahydropterin synthase: A8O14_03025.
- 7,8-Dihydroneopterin => 7,8-Dihydroxanthopterin. 7,8-Dihydroneopterin + Oxygen <=> 7,8-Dihydroxanthopterin + Formate + Glycolaldehyde (R11037, EC 1.13.11.81). Catalysed by 7,8-dihydroneopterin aldolase/epimerase/oxygenase: A8O14_11080.
- 7,8-Dihydroneopterin <=> 7,8-Dihydromonapterin (R11073, EC 5.1.99.8). Catalysed by 7,8-dihydroneopterin aldolase/epimerase/oxygenase: A8O14_11080.
- Dihydrofolate <=> Folate. Dihydrofolate + NAD+ <=> Folate + NADH + H+ (R02235, EC 1.5.1.3). Catalysed by dihydrofolate reductase: A8O14_01930.
- Folate => Tetrahydrofolate. Tetrahydrofolate + 2 NAD+ <=> Folate + 2 NADH + 2 H+ (R00937, EC 1.5.1.3). Catalysed by dihydrofolate reductase: A8O14_01930.
- Tetrahydrofolate <=> THF-L-glutamate. ATP + Tetrahydrofolate + L-Glutamate <=> ADP + Orthophosphate + THF-L-glutamate (R00942, EC 6.3.2.17). Catalysed by dihydrofolate synthase / folylpolyglutamate synthase: A8O14_04380.
- Folate => Tetrahydrofolate. Tetrahydrofolate + 2 NADP+ <=> Folate + 2 NADPH + 2 H+ (R00940, EC 1.5.1.3). Catalysed by dihydrofolate reductase: A8O14_01930.
- Dihydrofolate <=> Folate. Dihydrofolate + NADP+ <=> Folate + NADPH + H+ (R02236, EC 1.5.1.3). Catalysed by dihydrofolate reductase: A8O14_01930.
- 4a-Hydroxytetrahydrobiopterin => Dihydrobiopterin. 4a-Hydroxytetrahydrobiopterin <=> Dihydrobiopterin + H2O (R04734, EC 4.2.1.96). Catalysed by 4a-hydroxytetrahydrobiopterin dehydratase: A8O14_01890.
- 7,8-Dihydrobiopterin => Tetrahydrobiopterin. Tetrahydrobiopterin + NADP+ <=> 7,8-Dihydrobiopterin + NADPH + H+ (R11765, EC 1.5.1.3). Catalysed by dihydrofolate reductase: A8O14_01930.
- Molybdoenzyme molybdenum cofactor => Guanylyl molybdenum cofactor. Molybdoenzyme molybdenum cofactor + GTP <=> Guanylyl molybdenum cofactor + Diphosphate (R11581, EC 2.7.7.77). Catalysed by molybdenum cofactor guanylyltransferase: A8O14_01965.
- Chorismate => 4-Amino-4-deoxychorismate. Chorismate + L-Glutamine <=> 4-Amino-4-deoxychorismate + L-Glutamate (R01716, EC 2.6.1.85). Catalysed by para-aminobenzoate synthetase / 4-amino-4-deoxychorismate lyase: A8O14_04230.
- 4-Amino-4-deoxychorismate => 4-Aminobenzoate. 4-Amino-4-deoxychorismate <=> 4-Aminobenzoate + Pyruvate (R05553, EC 4.1.3.38). Catalysed by para-aminobenzoate synthetase / 4-amino-4-deoxychorismate lyase: A8O14_04230.
- THF-polyglutamate <=> THF-polyglutamate. ATP + THF-polyglutamate(n) + L-Glutamate <=> ADP + Orthophosphate + THF-polyglutamate(n+1) (R04241, EC 6.3.2.17). Catalysed by dihydrofolate synthase / folylpolyglutamate synthase: A8O14_04380.

Compounds on the reference map, across all species
GTP; Tetrahydrofolate; 5-Phospho-alpha-D-ribose 1-diphosphate; 4-Hydroxybenzoate; Chorismate; Glycolaldehyde; Dihydrobiopterin; Tetrahydrobiopterin; Dihydrofolate; Folate; 4-Aminobenzoate; Sepiapterin; Dihydropteroate; 5,6,7,8-Tetrahydromethanopterin; 6-(Hydroxymethyl)-7,8-dihydropterin; 2,5-Diamino-6-(5-phospho-D-ribosylamino)pyrimidin-4(3H)-one; Pyrimidodiazepine; 7,8-Dihydrobiopterin; THF-polyglutamate; 6-Pyruvoyltetrahydropterin; 6-Lactoyl-5,6,7,8-tetrahydropterin; 6-Hydroxymethyl-7,8-dihydropterin diphosphate; 7,8-Dihydroneopterin; 7,8-Dihydroneopterin 3'-triphosphate; Formamidopyrimidine nucleoside triphosphate; 2,5-Diaminopyrimidine nucleoside triphosphate; Molybdopterin; Dihydroneopterin phosphate; Neopterin; 7,8-Dihydromethanopterin; 2,5-Diamino-6-(5'-triphosphoryl-3',4'-trihydroxy-2'-oxopentyl)-amino-4-oxopyrimidine; Biopterin; THF-L-glutamate; 4-Amino-4-deoxychorismate; 4a-Hydroxytetrahydrobiopterin; 7-Cyano-7-carbaguanine; 7-Aminomethyl-7-carbaguanine; Molybdoenzyme molybdenum cofactor; Precursor Z; Tetrahydrosarcinapterin; Adenylated molybdopterin; Guanylyl molybdenum cofactor; 6-Carboxy-5,6,7,8-tetrahydropterin; 7-Carboxy-7-carbaguanine; L-threo-Tetrahydrobiopterin; 4-(beta-D-Ribofuranosyl)aniline 5'-phosphate; N-[(7,8-Dihydropterin-6-yl)methyl]-4-(beta-D-ribofuranosyl)aniline 5'-phosphate; 7,8-Dihydroneopterin 2'-phosphate; 7,8-Dihydroneopterin 2',3'-cyclic phosphate; 5,6,7,8-Tetrahydromonapterin; 7,8-Dihydromonapterin; 7,8-Dihydroxanthopterin; 7,8-Dihydromonapterin 3'-triphosphate; 4-(beta-D-Ribofuranosyl)phenol 5'-phosphate; (8S)-3',8-Cyclo-7,8-dihydroguanosine 5'-triphosphate; Cytidylyl molybdenum cofactor; Thio-molybdenum cofactor; 6-(1'-Hydroxy-2'-oxopropyl)-tetrahydropterin

Modules complete in this genome
- Tetrahydrofolate biosynthesis, GTP => THF (M00126)
- Molybdenum cofactor biosynthesis, GTP => molybdenum cofactor (M00880)
- PreQ1 biosynthesis, GTP => 7-Aminomethyl-7-deazaguanine (M00988)

Related pathways
- Purine metabolism; Benzoate degradation; Phenylalanine, tyrosine and tryptophan biosynthesis; One carbon pool by folate; Methane metabolism
